Protein modification > acetylation > NatB N-terminal acetylase complex
Solanum lycopersicum, MapMan bin assignment (MapMan store resource 539)

Identifier: 18.2.2
Parent bin: Protein modification > acetylation
Child terms with annotated genes: Protein modification > acetylation > NatB N-terminal acetylase complex > catalytic component NAA20 (1); Protein modification > acetylation > NatB N-terminal acetylase complex > auxiliary component NAA25 (2)

Protein modification > acetylation > NatB N-terminal acetylase complex > catalytic component NAA20 (1):
LOC101254396

Protein modification > acetylation > NatB N-terminal acetylase complex > auxiliary component NAA25 (2):
- Solyc09g057910
- Solyc09g057920
